Organism: Pseudidiomarina insulisalsae. Proteins placed by automatic annotation (unreviewed entries).

Sub-pathway: 3-deoxy-D-manno-octulosonate from D-ribulose 5-phosphate
Step 2 of 3: 3-deoxy-8-phosphooctulonate synthase (EC 2.5.1.55). Genes: kdsA (CWI71_08670, A0A432YEV5)
  D-arabinose 5-phosphate + phosphoenolpyruvate + H2O = 3-deoxy-alpha-D-manno-2-octulosonate-8-phosphate + phosphate [RHEA:14053]

Pathway: 3-deoxy-D-manno-octulosonate biosynthesis (carbohydrate biosynthesis) in Pseudidiomarina insulisalsae.
